Pathway: Glycosaminoglycan degradation - Bombus vosnesenskii (yellow-faced bumblebee)
KEGG pathway bvk00531
Organism: Bombus vosnesenskii (yellow-faced bumblebee) (Eukaryotes > Animals > Insects > Hymenoptera)
Derived from the reference map by orthology, which does not show that the pathway is active here.
Class: Metabolism > Glycan biosynthesis and metabolism

Heparan sulfate degradation (module M00078, partly present):
Step 1: Heparan sulfate <=> (GlcA)2 (GlcN)1 (GlcNAc)1 (LIdoA)1 (S)4. Heparan sulfate + H2O <=> Heparan sulfate + G13034 (R07811, EC 3.2.1.166). Catalysed by heparanase: 117240191.
Step 2: (GlcA)2 (GlcN)1 (GlcNAc)1 (LIdoA)1 (S)4 => (GlcA)2 (GlcN)1 (GlcNAc)1 (LIdoA)1 (S)3. G13034 + H2O <=> G13035 + Sulfate (R07812, EC 3.1.6.13). Catalysed by iduronate 2-sulfatase: Ids (117243015).
Step 3: (GlcA)2 (GlcN)1 (GlcNAc)1 (LIdoA)1 (S)3 => (GlcA)2 (GlcN)1 (GlcNAc)1 (S)3. Reaction R07813. No gene is listed for this step.
Step 4: (GlcA)2 (GlcN)1 (GlcNAc)1 (S)3 => (GlcA)2 (GlcN)1 (GlcNAc)1 (S)2. G13036 + H2O <=> G13037 + Sulfate (R07814, EC 3.10.1.1). Catalysed by N-sulfoglucosamine sulfohydrolase: Sgsh (117231385).
Step 5: (GlcA)2 (GlcN)1 (GlcNAc)1 (S)2 => (GlcA)2 (GlcNAc)2 (S)2. Acetyl-CoA + G13037 <=> CoA + G13038 (R07815, EC 2.3.1.78). Catalysed by heparan-alpha-glucosaminide N-acetyltransferase: 117237990, 117238503.
Step 6: (GlcA)2 (GlcNAc)2 (S)2 => (GlcA)2 (GlcNAc)1 (S)2. G13038 + H2O <=> G13039 + N-Acetyl-D-glucosamine (R07816, EC 3.2.1.50). Catalysed by alpha-N-acetylglucosaminidase: Naglu (117232735).
Step 7: (GlcA)2 (GlcNAc)1 (S)2 => (GlcA)2 (GlcNAc)1 (S)1. Reaction R07817. No gene is listed for this step.
Step 8: (GlcA)2 (GlcNAc)1 (S)1 => (GlcA)1 (GlcNAc)1 (S)1. G13040 + H2O <=> G09660 + D-Glucuronate (R07818, EC 3.2.1.31). Catalysed by beta-glucuronidase: 117234039.
Step 9: (GlcA)1 (GlcNAc)1 (S)1 => (GlcA)1 (GlcNAc)1. G09660 + H2O <=> G02632 + Sulfate (R07819, EC 3.1.6.14). Catalysed by N-acetylglucosamine-6-sulfatase: 117234266.

Keratan sulfate degradation (module M00079, partly present):
Step 1: Keratan sulfate => (Gal)2 (GlcNAc)2 (S)3. Reaction R07805. No gene is listed for this step.
Step 2: (Gal)2 (GlcNAc)2 (S)3 => (Gal)2 (GlcNAc)2 (S)2. Reaction R07806. No gene is listed for this step.
Step 3: (Gal)2 (GlcNAc)2 (S)2 => (Gal)1 (GlcNAc)2 (S)2. G01977 + H2O <=> G13073 + D-Galactose (R07807, EC 3.2.1.23). Catalysed by beta-galactosidase: 117242768.
Step 4: (Gal)1 (GlcNAc)2 (S)2 => (Gal)1 (GlcNAc)2 (S)1. G13073 + H2O <=> G13074 + Sulfate (R07808, EC 3.1.6.14). Catalysed by N-acetylglucosamine-6-sulfatase: 117234266.
Step 5: (Gal)1 (GlcNAc)2 (S)1 => (Gal)1 (GlcNAc)1 (S)1. G13074 + H2O <=> G01391 + N-Acetyl-D-glucosamine (R07809, EC 3.2.1.52). Catalysed by hexosaminidase: 117230346, Hexo1 (117238219).
  Alternative to steps 4-5: (Gal)1 (GlcNAc)2 (S)2 => (Gal)1 (GlcNAc)1 (S)1. G13073 + H2O <=> G01391 + N-Acetyl-D-glucosamine 6-sulfate (R07810, EC 3.2.1.52). Catalysed by hexosaminidase: 117230346, Hexo1.

Dermatan sulfate degradation (module M00076, partly present):
Step 1: Dermatan sulfate => (GalNAc)2 (GlcA)1 (LIdoA)1 (S)3. Reaction R07820. No gene is listed for this step.
Step 2: (GalNAc)2 (GlcA)1 (LIdoA)1 (S)3 => (GalNAc)2 (GlcA)1 (LIdoA)1 (S)2. G13041 + H2O <=> G13042 + Sulfate (R07821, EC 3.1.6.13). Catalysed by iduronate 2-sulfatase: Ids.
Step 3: (GalNAc)2 (GlcA)1 (LIdoA)1 (S)2 => (GalNAc)2 (GlcA)1 (S)2. Reaction R07822. No gene is listed for this step.
Step 4: (GalNAc)2 (GlcA)1 (S)2 => (GalNAc)2 (GlcA)1 (S)1. G12336 + H2O <=> G13043 + Sulfate (R07823, EC 3.1.6.12). Catalysed by arylsulfatase B: 117234384, 117236804, 117239095, 117239096.
Step 5: (GalNAc)2 (GlcA)1 (S)1 => DWA-2. G13043 + H2O <=> DWA-2 + N-Acetylgalactosamine (R07824, EC 3.2.1.35). Catalysed by hyaluronoglucosaminidase: 117242244.

Further reactions:
  (GalNAc)2 (GlcA)1 (S)2 => DWA-2. G12336 + H2O <=> DWA-2 + N-Acetylgalactosamine 4-sulfate (R07825, EC 3.2.1.35). Catalysed by hyaluronoglucosaminidase: 117242244.
  Hyaluronic acid => (GlcA)2 (GlcNAc)2. Hyaluronic acid + H2O <=> Hyaluronic acid + G00526 (R10905, EC 3.2.1.35). Catalysed by hyaluronoglucosaminidase: 117242244.
  (GlcA)2 (GlcNAc)2 => (GlcA)1 (GlcNAc)2. G00526 + H2O <=> G00711 + D-Glucuronate (R10830, EC 3.2.1.31). Catalysed by beta-glucuronidase: 117234039.
